MapMan bin: Protein modification > phosphorylation > TKL protein kinase superfamily > RLCK-VII receptor-like protein kinase families
Species: Sequoiadendron giganteum
Database: MapMan bin assignment (PLAZA 5.0)
Identifier: 18.4.1.37
Parent bin: Protein modification > phosphorylation > TKL protein kinase superfamily
Child terms with annotated genes: Protein modification > phosphorylation > TKL protein kinase superfamily > RLCK-VII receptor-like protein kinase families > receptor-like protein kinase (RLCK-VIIa) (15); Protein modification > phosphorylation > TKL protein kinase superfamily > RLCK-VII receptor-like protein kinase families > receptor-like protein kinase (RLCK-VIIb) (1)

Protein modification > phosphorylation > TKL protein kinase superfamily > RLCK-VII receptor-like protein kinase families > receptor-like protein kinase (RLCK-VIIa) (15):
SEGI_01311, SEGI_06185, SEGI_07351, SEGI_09193, SEGI_10069, SEGI_15068, SEGI_16856, SEGI_18118, SEGI_18654, SEGI_25951, SEGI_28174, SEGI_28522, SEGI_33077, SEGI_33715, SEGI_34501

Protein modification > phosphorylation > TKL protein kinase superfamily > RLCK-VII receptor-like protein kinase families > receptor-like protein kinase (RLCK-VIIb) (1):
SEGI_19786
